MapMan bin: Vesicle trafficking > post-Golgi trafficking > vesicle tethering > HOPS/CORVET tethering complexes > component VPS16/VCL1
Species: Chara braunii
Database: MapMan bin assignment (PLAZA 5.0)
Identifier: 22.3.4.9.2
Parent bin: Vesicle trafficking > post-Golgi trafficking > vesicle tethering > HOPS/CORVET tethering complexes

Genes assigned to this bin (1):
- CBR_g46726
